A KEGG organism pathway
Organism: Marinobacter psychrophilus (Prokaryotes > Bacteria > other Gammaproteobacteria > Marinobacter)
Derived from the reference map by orthology, which does not show that the pathway is active here.

Reaction sequence 1
1. 5-Phospho-alpha-D-ribose 1-diphosphate + L-Glutamine => 5-Phosphoribosylamine. 5-Phosphoribosylamine + Diphosphate + L-Glutamate <=> L-Glutamine + 5-Phospho-alpha-D-ribose 1-diphosphate + H2O (R01072, EC 2.4.2.14). Catalysed by amidophosphoribosyltransferase: ABA45_10040.
2. 5-Phosphoribosylamine => 5'-Phosphoribosylglycinamide. ATP + 5-Phosphoribosylamine + Glycine <=> ADP + Orthophosphate + 5'-Phosphoribosylglycinamide (R04144, EC 6.3.4.13). Catalysed by phosphoribosylamine---glycine ligase: ABA45_16420.
3. 5'-Phosphoribosylglycinamide => 5'-Phosphoribosyl-N-formylglycinamide. 10-Formyltetrahydrofolate + 5'-Phosphoribosylglycinamide <=> Tetrahydrofolate + 5'-Phosphoribosyl-N-formylglycinamide (R04325, EC 2.1.2.2). Catalysed by phosphoribosylglycinamide formyltransferase 1: ABA45_06800. Alternatively: Formate + ATP + 5'-Phosphoribosylglycinamide <=> ADP + Orthophosphate + 5'-Phosphoribosyl-N-formylglycinamide (R06974, EC 6.3.1.21). Catalysed by phosphoribosylglycinamide formyltransferase 2: purT (ABA45_06545).
4. 5'-Phosphoribosyl-N-formylglycinamide => 2-(Formamido)-N1-(5'-phosphoribosyl)acetamidine. ATP + 5'-Phosphoribosyl-N-formylglycinamide + L-Glutamine + H2O <=> ADP + Orthophosphate + 2-(Formamido)-N1-(5'-phosphoribosyl)acetamidine + L-Glutamate (R04463, EC 6.3.5.3). Catalysed by phosphoribosylformylglycinamidine synthase: ABA45_06515.
5. 2-(Formamido)-N1-(5'-phosphoribosyl)acetamidine => Aminoimidazole ribotide. ATP + 2-(Formamido)-N1-(5'-phosphoribosyl)acetamidine <=> ADP + Orthophosphate + Aminoimidazole ribotide (R04208, EC 6.3.3.1). Catalysed by phosphoribosylformylglycinamidine cyclo-ligase: ABA45_06805.
6. Aminoimidazole ribotide => 5-Carboxyamino-1-(5-phospho-D-ribosyl)imidazole. ATP + Aminoimidazole ribotide + HCO3- <=> ADP + Orthophosphate + 5-Carboxyamino-1-(5-phospho-D-ribosyl)imidazole (R07404, EC 6.3.4.18). Catalysed by 5-(carboxyamino)imidazole ribonucleotide synthase: ABA45_04965.
7. 5-Carboxyamino-1-(5-phospho-D-ribosyl)imidazole <=> 1-(5-Phospho-D-ribosyl)-5-amino-4-imidazolecarboxylate (R07405, EC 5.4.99.18). Catalysed by 5-(carboxyamino)imidazole ribonucleotide mutase: ABA45_04970.
8. 1-(5-Phospho-D-ribosyl)-5-amino-4-imidazolecarboxylate <=> 1-(5'-Phosphoribosyl)-5-amino-4-(N-succinocarboxamide)-imidazole. ATP + 1-(5-Phospho-D-ribosyl)-5-amino-4-imidazolecarboxylate + L-Aspartate <=> ADP + Orthophosphate + 1-(5'-Phosphoribosyl)-5-amino-4-(N-succinocarboxamide)-imidazole (R04591, EC 6.3.2.6). Catalysed by phosphoribosylaminoimidazole-succinocarboxamide synthase: ABA45_10805.
9. 1-(5'-Phosphoribosyl)-5-amino-4-(N-succinocarboxamide)-imidazole <=> 1-(5'-Phosphoribosyl)-5-amino-4-imidazolecarboxamide. 1-(5'-Phosphoribosyl)-5-amino-4-(N-succinocarboxamide)-imidazole <=> Fumarate + 1-(5'-Phosphoribosyl)-5-amino-4-imidazolecarboxamide (R04559, EC 4.3.2.2). Catalysed by adenylosuccinate lyase: ABA45_11175.
10. 1-(5'-Phosphoribosyl)-5-amino-4-imidazolecarboxamide => 1-(5'-Phosphoribosyl)-5-formamido-4-imidazolecarboxamide. 10-Formyltetrahydrofolate + 1-(5'-Phosphoribosyl)-5-amino-4-imidazolecarboxamide <=> Tetrahydrofolate + 1-(5'-Phosphoribosyl)-5-formamido-4-imidazolecarboxamide (R04560, EC 2.1.2.3). Catalysed by phosphoribosylaminoimidazolecarboxamide formyltransferase / IMP cyclohydrolase: purH (ABA45_16415).
11. 1-(5'-Phosphoribosyl)-5-formamido-4-imidazolecarboxamide <=> IMP. IMP + H2O <=> 1-(5'-Phosphoribosyl)-5-formamido-4-imidazolecarboxamide (R01127, EC 3.5.4.10). Catalysed by phosphoribosylaminoimidazolecarboxamide formyltransferase / IMP cyclohydrolase: purH.

Reaction sequence 2
1. IMP => Xanthosine 5'-phosphate. IMP + NAD+ + H2O <=> Xanthosine 5'-phosphate + NADH + H+ (R01130, EC 1.1.1.205). Catalysed by IMP dehydrogenase: ABA45_10995.
2. Xanthosine 5'-phosphate => GMP. ATP + Xanthosine 5'-phosphate + Ammonia <=> AMP + Diphosphate + GMP (R01230, EC 6.3.5.2). Catalysed by GMP synthase (glutamine-hydrolysing): guaA (ABA45_10990). Alternatively: ATP + Xanthosine 5'-phosphate + L-Glutamine + H2O <=> AMP + Diphosphate + GMP + L-Glutamate (R01231, EC 6.3.5.2). Catalysed by GMP synthase (glutamine-hydrolysing): guaA.
3. GMP <=> GDP. ATP + GMP <=> ADP + GDP (R00332, EC 2.7.4.8). Catalysed by guanylate kinase: ABA45_02860.
4. GDP <=> GTP. ATP + GDP <=> ADP + GTP (R00330, EC 2.7.4.6). Catalysed by nucleoside-diphosphate kinase: ABA45_08010.

Reaction sequence 3
1. IMP => N6-(1,2-Dicarboxyethyl)-AMP. GTP + IMP + L-Aspartate <=> GDP + Orthophosphate + N6-(1,2-Dicarboxyethyl)-AMP (R01135, EC 6.3.4.4). Catalysed by adenylosuccinate synthase: ABA45_12990.
2. N6-(1,2-Dicarboxyethyl)-AMP => AMP. N6-(1,2-Dicarboxyethyl)-AMP <=> Fumarate + AMP (R01083, EC 4.3.2.2). Catalysed by adenylosuccinate lyase: ABA45_11175.
3. AMP <=> ADP. ATP + AMP <=> 2 ADP (R00127, EC 2.7.4.3). Catalysed by adenylate kinase: ABA45_12460.
4. ADP <=> ATP. ATP + NDP <=> ADP + Nucleoside triphosphate (R00331, EC 2.7.4.6). Catalysed by nucleoside-diphosphate kinase: ABA45_08010.

Reaction sequence 4
1. ADP => dADP. dADP + Thioredoxin disulfide + H2O <=> Thioredoxin + ADP (R02017, EC 1.17.4.1). Catalysed by ribonucleoside-diphosphate reductase alpha chain: ABA45_07765, ABA45_17885; ribonucleoside-diphosphate reductase beta chain: ABA45_17880.
2. dADP <=> dATP. ATP + dADP <=> ADP + dATP (R01137, EC 2.7.4.6). Catalysed by nucleoside-diphosphate kinase: ABA45_08010.
3. New starting compound: GDP => dGDP. dGDP + Thioredoxin disulfide + H2O <=> GDP + Thioredoxin (R02019, EC 1.17.4.1). Catalysed by ribonucleoside-diphosphate reductase alpha chain: ABA45_07765, ABA45_17885; ribonucleoside-diphosphate reductase beta chain: ABA45_17880.
4. dGDP <=> dGTP. ATP + dGDP <=> ADP + dGTP (R01857, EC 2.7.4.6). Catalysed by nucleoside-diphosphate kinase: ABA45_08010.
5. New starting compound: CDP => dCDP. dCDP + Thioredoxin disulfide + H2O <=> Thioredoxin + CDP (R02024, EC 1.17.4.1). Catalysed by ribonucleoside-diphosphate reductase alpha chain: ABA45_07765, ABA45_17885; ribonucleoside-diphosphate reductase beta chain: ABA45_17880.
6. dCDP => dCTP. ATP + dCDP <=> ADP + dCTP (R02326, EC 2.7.4.6). Catalysed by nucleoside-diphosphate kinase: ABA45_08010.
7. New starting compound: UDP => dUDP. dUDP + Thioredoxin disulfide + H2O <=> Thioredoxin + UDP (R02018, EC 1.17.4.1). Catalysed by ribonucleoside-diphosphate reductase alpha chain: ABA45_07765, ABA45_17885; ribonucleoside-diphosphate reductase beta chain: ABA45_17880.
8. dUDP => dUTP. ATP + dUDP <=> ADP + dUTP (R02331, EC 2.7.4.6). Catalysed by nucleoside-diphosphate kinase: ABA45_08010.

Reaction sequence 5 (genes listed for only part of it)
1. AMP => IMP. Reaction R00181. No gene is listed for this step.
2. IMP => Inosine. IMP + H2O <=> Inosine + Orthophosphate (R01126, EC 3.1.3.5, 3.1.3.-). Catalysed by 5'-nucleotidase: ABA45_05570; 5'/3'-nucleotidase: ABA45_06705, ABA45_15100; GMP/IMP 5'-nucleotidase: ABA45_17190.
3. From the substrate of step 1: AMP => Adenosine. AMP + H2O <=> Adenosine + Orthophosphate (R00183, EC 3.1.3.5). Catalysed by 5'-nucleotidase: ABA45_05570; 5'/3'-nucleotidase: ABA45_06705, ABA45_15100.
4. Adenosine => Inosine. Adenosine + H2O <=> Inosine + Ammonia (R01560, EC 3.5.4.4). Catalysed by purine-nucleoside/S-methyl-5'-thioadenosine phosphorylase / adenosine deaminase: ABA45_03865.
5. Inosine <=> Hypoxanthine. Inosine + Orthophosphate <=> Hypoxanthine + alpha-D-Ribose 1-phosphate (R01863, EC 2.4.2.1). Catalysed by purine-nucleoside/S-methyl-5'-thioadenosine phosphorylase / adenosine deaminase: ABA45_03865; purine/pyrimidine-nucleoside phosphorylase: ABA45_13310.
6. Hypoxanthine => Xanthine. Reaction R01768 or R01769. No gene is listed for this step.
7. Xanthine => Urate. Reaction R02103 or R02107. No gene is listed for this step.

Reaction sequence 6 (genes listed for only part of it)
1. GMP => Guanosine. GMP + H2O <=> Guanosine + Orthophosphate (R01227, EC 3.1.3.5, 3.1.3.-). Catalysed by 5'-nucleotidase: ABA45_05570; 5'/3'-nucleotidase: ABA45_06705, ABA45_15100; GMP/IMP 5'-nucleotidase: ABA45_17190.
2. Guanosine <=> Guanine. Guanosine + Orthophosphate <=> Guanine + alpha-D-Ribose 1-phosphate (R02147, EC 2.4.2.1). Catalysed by purine-nucleoside/S-methyl-5'-thioadenosine phosphorylase / adenosine deaminase: ABA45_03865; purine/pyrimidine-nucleoside phosphorylase: ABA45_13310.
3. Guanine => Xanthine. Reaction R01676. No gene is listed for this step.
4. Xanthine => Urate. Reaction R02103 or R02107. No gene is listed for this step.

Further reactions
  (S)-Allantoin <=> Allantoate. (S)-Allantoin + H2O <=> Allantoate (R02425, EC 3.5.2.5). Catalysed by allantoinase: ABA45_04435.
  D-Ribose 5-phosphate => 5-Phospho-alpha-D-ribose 1-diphosphate. ATP + D-Ribose 5-phosphate <=> AMP + 5-Phospho-alpha-D-ribose 1-diphosphate (R01049, EC 2.7.6.1). Catalysed by ribose-phosphate pyrophosphokinase: ABA45_04465.
  1-(5'-Phosphoribosyl)-5-amino-4-imidazolecarboxamide <=> 5-Amino-4-imidazolecarboxyamide. 1-(5'-Phosphoribosyl)-5-amino-4-imidazolecarboxamide + Diphosphate <=> 5-Amino-4-imidazolecarboxyamide + 5-Phospho-alpha-D-ribose 1-diphosphate (R04378, EC 2.4.2.7). Catalysed by adenine phosphoribosyltransferase: ABA45_13135.
  AMP => Adenine. AMP + H2O <=> Adenine + D-Ribose 5-phosphate (R00182, EC 3.2.2.4). Catalysed by pyrimidine/purine-5'-nucleotide nucleosidase: ABA45_17020.
  Hypoxanthine => IMP. IMP + Diphosphate <=> Hypoxanthine + 5-Phospho-alpha-D-ribose 1-diphosphate (R01132, EC 2.4.2.8). Catalysed by hypoxanthine phosphoribosyltransferase: ABA45_16840.
  dAMP <=> dADP. ATP + dAMP <=> ADP + dADP (R01547, EC 2.7.4.3). Catalysed by adenylate kinase: ABA45_12460.
  dAMP <=> Deoxyadenosine. dAMP + H2O <=> Deoxyadenosine + Orthophosphate (R02088, EC 3.1.3.5, 3.1.3.89). Catalysed by 5'-nucleotidase: ABA45_05570; 5'/3'-nucleotidase: ABA45_06705, ABA45_15100; 5'-deoxynucleotidase: ABA45_00690.
  AMP <=> Adenine. AMP + Diphosphate <=> Adenine + 5-Phospho-alpha-D-ribose 1-diphosphate (R00190, EC 2.4.2.7). Catalysed by adenine phosphoribosyltransferase: ABA45_13135.
  Adenosine <=> Adenine. Adenosine + Orthophosphate <=> Adenine + alpha-D-Ribose 1-phosphate (R01561, EC 2.4.2.1). Catalysed by purine-nucleoside/S-methyl-5'-thioadenosine phosphorylase / adenosine deaminase: ABA45_03865; purine/pyrimidine-nucleoside phosphorylase: ABA45_13310.
  Xanthine => Xanthosine 5'-phosphate. Xanthosine 5'-phosphate + Diphosphate <=> Xanthine + 5-Phospho-alpha-D-ribose 1-diphosphate (R02142, EC 2.4.2.8). Catalysed by hypoxanthine phosphoribosyltransferase: ABA45_16840.
  Xanthosine 5'-phosphate => Xanthosine. Xanthosine 5'-phosphate + H2O <=> Xanthosine + Orthophosphate (R02719, EC 3.1.3.5). Catalysed by 5'-nucleotidase: ABA45_05570; 5'/3'-nucleotidase: ABA45_06705, ABA45_15100.
  Xanthosine <=> Xanthine. Xanthosine + Orthophosphate <=> Xanthine + alpha-D-Ribose 1-phosphate (R02297, EC 2.4.2.1). Catalysed by purine/pyrimidine-nucleoside phosphorylase: ABA45_13310.
  (S)-Allantoin <=> (R)(-)-Allantoin (R03925, EC 5.1.99.3). Catalysed by allantoin racemase: ABA45_04430.
  (S)-Ureidoglycine => (S)-Ureidoglycolate. (S)-Ureidoglycine + H2O <=> (S)-Ureidoglycolate + Ammonia (R05554, EC 3.5.3.26). Catalysed by (S)-ureidoglycine aminohydrolase: ABA45_04440.
  (S)-Ureidoglycolate <=> Urea + Glyoxylate. (S)-Ureidoglycolate <=> Glyoxylate + Urea (R00776, EC 4.3.2.3). Catalysed by ureidoglycolate lyase: ABA45_04445.
  Urea => HCO3- + Ammonia. Urea + 2 H2O <=> HCO3- + 2 Ammonia (R13420, EC 3.5.1.5). Catalysed by urease subunit alpha: ureC (ABA45_08990), ureC (ABA45_14230); urease subunit beta: ureB (ABA45_14235); urease subunit gamma: ureA (ABA45_14240); urease subunit gamma/beta: ABA45_08985.
  Carbamoyl phosphate => HCO3- + Ammonia. ATP + Ammonia + HCO3- <=> ADP + Carbamoyl phosphate + H2O (R00150, EC 2.7.2.2). Catalysed by carbamate kinase: ABA45_00960.
  Oxamate => Oxalate + Ammonia. Oxamate + H2O <=> Oxalate + Ammonia (R11617, EC 3.5.1.126). Catalysed by oxamate amidohydrolase: ABA45_12110, ABA45_17930.
  P1,P4-Bis(5'-adenosyl)tetraphosphate => ADP. P1,P4-Bis(5'-adenosyl)tetraphosphate + H2O <=> 2 ADP (R00125, EC 3.6.1.41). Catalysed by bis(5'-nucleosyl)-tetraphosphatase (symmetrical): ABA45_16540.
  ATP => AMP. ATP + H2O <=> AMP + Diphosphate (R00087, EC 3.6.1.9). Catalysed by nucleoside triphosphate diphosphatase: ABA45_12475.
  ATP => 3',5'-Cyclic AMP. ATP <=> 3',5'-Cyclic AMP + Diphosphate (R00089, EC 4.6.1.1). Catalysed by adenylate cyclase: ABA45_07825.
  3',5'-Cyclic AMP => AMP. 3',5'-Cyclic AMP + H2O <=> AMP (R00191, EC 3.1.4.53). Catalysed by 3',5'-cyclic-AMP phosphodiesterase: ABA45_03545.
  Guanine => GMP. GMP + Diphosphate <=> Guanine + 5-Phospho-alpha-D-ribose 1-diphosphate (R01229, EC 2.4.2.8). Catalysed by hypoxanthine phosphoribosyltransferase: ABA45_16840.
  dGTP => dGMP. dGTP + H2O <=> dGMP + Diphosphate (R01855, EC 3.6.1.-). Catalysed by XTP/dITP diphosphohydrolase: ABA45_02745.
  dGMP <=> Deoxyguanosine. dGMP + H2O <=> Deoxyguanosine + Orthophosphate (R01968, EC 3.1.3.5, 3.1.3.89). Catalysed by 5'-nucleotidase: ABA45_05570; 5'/3'-nucleotidase: ABA45_06705, ABA45_15100; 5'-deoxynucleotidase: ABA45_00690.
  dGMP <=> dGDP. ATP + dGMP <=> ADP + dGDP (R02090, EC 2.7.4.8). Catalysed by guanylate kinase: ABA45_02860.
  N6-Succino-2-amino-2'-deoxyadenylate => dZMP. N6-Succino-2-amino-2'-deoxyadenylate <=> dZMP + Fumarate (R12851, EC 4.3.2.2). Catalysed by adenylosuccinate lyase: ABA45_11175.
  dZMP => dZDP. dZMP + ATP <=> dZDP + ADP (R12852, EC 2.7.4.8). Catalysed by guanylate kinase: ABA45_02860.
  dZDP => dZTP. dZDP + ATP <=> dZTP + ADP (R12853, EC 2.7.4.6). Catalysed by nucleoside-diphosphate kinase: ABA45_08010.
  GTP => GMP. GTP + H2O <=> GMP + Diphosphate (R00426, EC 3.6.1.9). Catalysed by nucleoside triphosphate diphosphatase: ABA45_12475.
  GTP => Guanosine 3'-diphosphate 5'-triphosphate. ATP + GTP <=> AMP + Guanosine 3'-diphosphate 5'-triphosphate (R00429, EC 2.7.6.5). Catalysed by GTP pyrophosphokinase: relA (ABA45_12480); GTP diphosphokinase / guanosine-3',5'-bis(diphosphate) 3'-diphosphatase: ABA45_02870.
  Guanosine 3'-diphosphate 5'-triphosphate <=> Guanosine 3',5'-bis(diphosphate). Guanosine 3'-diphosphate 5'-triphosphate + H2O <=> Guanosine 3',5'-bis(diphosphate) + Orthophosphate (R03409, EC 3.6.1.11, 3.6.1.40). Catalysed by exopolyphosphatase / guanosine-5'-triphosphate,3'-diphosphate pyrophosphatase: ABA45_02545.
  Guanosine 3',5'-bis(diphosphate) <=> GDP. Guanosine 3',5'-bis(diphosphate) + H2O <=> GDP + Diphosphate (R00336, EC 3.1.7.2). Catalysed by GTP diphosphokinase / guanosine-3',5'-bis(diphosphate) 3'-diphosphatase: ABA45_02870.
  GTP => 3',5'-Cyclic GMP. GTP <=> 3',5'-Cyclic GMP + Diphosphate (R00434, EC 4.6.1.1). Catalysed by adenylate cyclase: ABA45_07825.
  IDP <=> ITP. ATP + IDP <=> ADP + ITP (R00722, EC 2.7.4.6). Catalysed by nucleoside-diphosphate kinase: ABA45_08010.
  ITP => IMP. ITP + H2O <=> IMP + Diphosphate (R00720, EC 3.6.1.66). Catalysed by XTP/dITP diphosphohydrolase: ABA45_02745; nucleoside triphosphate diphosphatase: ABA45_12475.
  ADP-ribose => D-Ribose 5-phosphate. ADP-ribose + H2O <=> AMP + D-Ribose 5-phosphate (R01054, EC 3.6.1.13, 3.6.1.-). Catalysed by ADP-ribose diphosphatase: nudF (ABA45_03535).
  alpha-D-Ribose 1-phosphate <=> D-Ribose 5-phosphate (R01057, EC 5.4.2.2). Catalysed by phosphomannomutase / phosphoglucomutase: ABA45_16685.
  XTP => Xanthosine 5'-phosphate. XTP + H2O <=> Xanthosine 5'-phosphate + Diphosphate (R02720, EC 3.6.1.66). Catalysed by XTP/dITP diphosphohydrolase: ABA45_02745.
  dIDP <=> dITP. ATP + dIDP <=> ADP + dITP (R03530, EC 2.7.4.6). Catalysed by nucleoside-diphosphate kinase: ABA45_08010.
  dITP => 2'-Deoxyinosine 5'-phosphate. dITP + H2O <=> 2'-Deoxyinosine 5'-phosphate + Diphosphate (R03531, EC 3.6.1.66). Catalysed by XTP/dITP diphosphohydrolase: ABA45_02745.
  3'-AMP => Adenosine. 3'-AMP + H2O <=> Adenosine + Orthophosphate (R01562, EC 3.1.3.6). Catalysed by 5'/3'-nucleotidase: ABA45_06705, ABA45_15100.
  Guanosine 3'-phosphate => Guanosine. Guanosine 3'-phosphate + H2O <=> Guanosine + Orthophosphate (R02148, EC 3.1.3.6). Catalysed by 5'/3'-nucleotidase: ABA45_06705, ABA45_15100.
  Sulfate => Adenylyl sulfate. ATP + Sulfate <=> Diphosphate + Adenylyl sulfate (R00529, EC 2.7.7.4). Catalysed by sulfate adenylyltransferase subunit 1: ABA45_06885; sulfate adenylyltransferase subunit 2: ABA45_06880.

The pathway described above: Purine metabolism - Marinobacter psychrophilus
KEGG pathway mpq00230
Class: Metabolism > Nucleotide metabolism

Modules complete in this genome
  De novo purine biosynthesis, PRPP + glutamine => IMP (M00048)
  Adenine ribonucleotide biosynthesis, IMP => ADP,ATP (M00049)
  Guanine ribonucleotide biosynthesis, IMP => GDP,GTP (M00050)
  Deoxyribonucleotide biosynthesis, ADP/GDP/CDP/UDP => dATP/dGTP/dCTP/dUTP (M00053)
  PRPP biosynthesis, ribose-5P => PRPP (M00005)
